# Cell cycle organisation > mitosis and meiosis > sister chromatid separation > spindle assembly checkpoint machinery > checkpoint protein (RAD17)

Organism: Davidia involucrata
Source: MapMan bin assignment (PLAZA 5.0)

Genes assigned to this bin (1):
- Dinv07237

Identifier: 13.3.4.5.8
Parent bin: Cell cycle organisation > mitosis and meiosis > sister chromatid separation > spindle assembly checkpoint machinery
